Organism: Halosimplex litoreum. Proteins placed by automatic annotation (unreviewed entries).

Sub-pathway: XMP from IMP
Step 1 of 1: IMP dehydrogenase (EC 1.1.1.205). Genes: guaB (I7X12_00045, A0A7T3FYJ4)
  IMP + NAD(+) + H2O = XMP + NADH + H(+) [RHEA:11708]

Pathway: XMP biosynthesis via de novo pathway (purine metabolism) in Halosimplex litoreum.
